Organism: Cryobacterium fucosi. Proteins placed by automatic annotation (unreviewed entries).

Sub-pathway: 1,4-dihydroxy-2-naphthoate from chorismate
Step 4 of 7: o-succinylbenzoate synthase (EC 4.2.1.113). Genes: menC (E3T48_12010, A0A4R9B5J0)
  (1R,6R)-6-hydroxy-2-succinyl-cyclohexa-2,4-diene-1-carboxylate = 2-succinylbenzoate + H2O [RHEA:10196]
Step 6 of 7: 1,4-dihydroxy-2-naphthoyl-CoA synthase (EC 4.1.3.36). Genes: menB (E3T48_11985, A0A4R9B5X7)
  2-succinylbenzoyl-CoA + H(+) = 1,4-dihydroxy-2-naphthoyl-CoA + H2O [RHEA:26562]

Not placed at a step:
Other members. Genes: menC (E3T48_15120, A0A4R9B021)

Pathway: 1,4-dihydroxy-2-naphthoate biosynthesis (quinol/quinone metabolism) in Cryobacterium fucosi.
